16S rRNA modification in Geminicoccaceae bacterium SCSIO 64248

Genome GCA_029814805.1 (Alphaproteobacteria); 11 of 16 orthologous groups present.

- RsmA, 16S rRNA A1518 and A1519 N6-dimethyltransferase RsmA/KsgA/DIM1 (COG0030; EC 2.1.1.182): P4R82_15770 (WGF86920.1, 279 aa)
  adenosine(1518)/adenosine(1519) in 16S rRNA + 4 S-adenosyl-L-methionine = N(6)-dimethyladenosine(1518)/N(6)-dimethyladenosine(1519) in 16S rRNA + 4 S-adenosyl-L-homocysteine + 4 H(+)
- RsmB, 16S rRNA C967 or C1407 C5-methylase, RsmB/RsmF family (COG0144; EC 2.1.1.176): P4R82_08300 (WGF89917.1, 470 aa)
  cytidine(967) in 16S rRNA + S-adenosyl-L-methionine = 5-methylcytidine(967) in 16S rRNA + S-adenosyl-L-homocysteine + H(+)
- RsmD, 16S rRNA G966 N2-methylase RsmD (COG0742; EC 2.1.1.171): P4R82_19650 (WGF87670.1, 184 aa)
  guanosine(966) in 16S rRNA + S-adenosyl-L-methionine = N(2)-methylguanosine(966) in 16S rRNA + S-adenosyl-L-homocysteine + H(+)
- RsmE, 16S rRNA U1498 N3-methylase RsmE (COG1385; EC 2.1.1.193): P4R82_15925 (WGF90671.1, 239 aa)
  uridine(1498) in 16S rRNA + S-adenosyl-L-methionine = N(3)-methyluridine(1498) in 16S rRNA + S-adenosyl-L-homocysteine + H(+)
- RsmG, 16S rRNA G527 N7-methylase RsmG (COG0357; EC 2.1.1.170): P4R82_17965 (WGF87344.1, 208 aa)
  guanosine(527) in 16S rRNA + S-adenosyl-L-methionine = N(7)-methylguanosine(527) in 16S rRNA + S-adenosyl-L-homocysteine
- RmsH, 16S rRNA C1402 N4-methylase RsmH (COG0275; EC 2.1.1.199): P4R82_12110 (WGF86220.1, 326 aa)
  cytidine(1402) in 16S rRNA + S-adenosyl-L-methionine = N(4)-methylcytidine(1402) in 16S rRNA + S-adenosyl-L-homocysteine + H(+)
- RsmI, 16S rRNA C1402 (ribose-2'-O) methylase RsmI (COG0313; EC 2.1.1.198): P4R82_18595 (WGF87466.1, 316 aa)
  cytidine(1402) in 16S rRNA + S-adenosyl-L-methionine = 2'-O-methylcytidine(1402) in 16S rRNA + S-adenosyl-L-homocysteine + H(+)
- RimM, 16S rRNA maturation factor RimM (COG0806): P4R82_16045 (WGF86972.1, 176 aa)
- RsuA, 16S rRNA U516 or 23S rRNA U2605 pseudouridylate synthase RsuA (COG1187; EC 5.4.99.19): P4R82_18740 (WGF87492.1, 352 aa)
  uridine(516) in 16S rRNA = pseudouridine(516) in 16S rRNA
- YbeY, 16S rRNA maturation RNase YbeY (COG0319): P4R82_16870 (WGF87130.1, 174 aa)
- RlmE, 16S rRNA U1369 methylase RlmE/FtsJ (COG0293): P4R82_13260 (WGF86434.1, 226 aa)
Not found in this genome: RsmC (COG2813), IMP4 (COG2136), Nop10 (COG2260), Tsr3 (COG2042), GAR1 (COG3277)
